One subsystem of 16bestgem Heterosigma akashiwo, a genome-scale metabolic model of Heterosigma akashiwo: 4 reactions and 9 genes.

- D-threo-isocitrate <-> glyoxylate + succinate in the cytosol. ICL, encoded by (H_akashiwo_Contig16_7_1) or (H_akashiwo_Contig79_41_2) or (H_akashiwo_Contig39_36_1 and H_akashiwo_Contig16_7_1).
- H2O + glyoxylate + acetyl-CoA -> H+ + (S)-malate + coenzyme A in the cytosol. L-Malate glyoxylate-lyase (CoA-acetylating), encoded by H_akashiwo_Contig79_41_2.
- (S)-malate + NAD+ <-> oxaloacetate + NADH + H+ in the cytosol. (S)-malate:NAD+ oxidoreductase, encoded by (H_akashiwo_Contig12_69_1) or (H_akashiwo_Contig51_35_1).
- acetyl-CoA + H2O + oxaloacetate -> citrate + coenzyme A + H+ in the cytosol. Citrate oxaloacetate-lyase ((pro-3S)-CH2COO- -> acetyl-CoA), encoded by (H_akashiwo_Contig312_18_1) or (H_akashiwo_Contig3581_9_1) or (H_akashiwo_Contig1363_6_1) or (H_akashiwo_Contig1363_9_1).

Subsystem: glyoxylate cycle